Organism: Fusarium tjaetaba. Proteins placed by automatic annotation (unreviewed entries).

Other members. Genes: FTJAE_2661 (A0A8H5S403)

Pathway: IMP biosynthesis via salvage pathway (purine metabolism) in Fusarium tjaetaba.
